DTTP biosynthesis in Halopiger xanaduensis SH-6

Class: Pyrimidine metabolism. Proteins placed by automatic annotation (unreviewed entries).

Member: thymidylate synthase (EC 2.1.1.45). Genes: thyA (Halxa_3108, F8D5Z3)
  dUMP + (6R)-5,10-methylene-5,6,7,8-tetrahydrofolate = 7,8-dihydrofolate + dTMP [RHEA:12104]
